One subsystem of Amanita_muscaria_koide_bx008_gca_000827485.Amanita_muscaria_Koide_BX008_v1.0 (zoey-rw/soil_microbe_GEMs), a genome-scale metabolic model of Amanita muscaria Koide BX008: 9 reactions and 8 genes.
The model file names no subsystems; reactions are grouped by the subsystem or pathway that their identifiers have in BiGG, VMH, KEGG or MetaCyc, so a group may be only a fragment of its pathway.

- L-methionine zwitterion + (6S)-5,6,7,8-tetrahydrofolate ⇌ 5-methyltetrahydrofolate(2-) + L-homocysteine zwitterion in the cytosol. 5-Methyltetrahydrofolate:L-homocysteine S-methyltransferase (2.1.1.13), no gene assigned. KEGG R00946.
- S-adenosyl-L-homocysteine zwitterion + water + H+ ⇌ adenosine + L-homocysteine zwitterion in the cytosol. S-Adenosyl-L-homocysteine hydrolase (3.3.1.1), encoded by KIL62248. KEGG R00192.
- acetyl-CoA(4-) + L-homoserine zwitterion ⇌ O-acetyl-L-homoserine zwitterion + coenzyme A(4-) in the cytosol. Acetyl-CoA:L-homoserine O-acetyltransferase (2.3.1.31), encoded by KIL70224. KEGG R01776.
- O-acetyl-L-homoserine zwitterion + L-cysteine zwitterion → acetate + L-cystathionine dizwitterion + H+ in the cytosol. O-Acetyl-L-homoserine succinate-lyase (adding cysteine) (2.5.1.48), encoded by KIL63188. KEGG R03217.
- L-cystathionine dizwitterion + water → ammonium + L-homocysteine zwitterion + pyruvate in the cytosol. L-cystathionine L-homocysteine-lyase (deaminating; pyruvate-forming) (EC 4.4.1.8, 4.4.1.13), encoded by KIL64253. KEGG R01286.
- O-acetyl-L-homoserine zwitterion + hydrogen sulfide → acetate + H+ + L-homocysteine zwitterion in the cytosol. O-acetyl-L-homoserine:hydrogen sulfide S-(3-amino-3-carboxypropyl)transferase (2.5.1.49), encoded by KIL59337. KEGG R01287.
- ATP(4-) + water + L-methionine zwitterion → S-adenosyl-L-methionine zwitterion + hydrogenphosphate + diphosphate(3-) in the cytosol. ATP:L-methionine S-adenosyltransferase (2.5.1.6), encoded by KIL69935. KEGG R00177.
- L-serine zwitterion ⇌ dehydroalanine + water in the cytosol. L-serine hydro-lyase (4.3.1.17), encoded by KIL68632. KEGG R00590.
- L-cysteine zwitterion + water → hydrogen sulfide + ammonium + pyruvate in the cytosol. L-cysteine hydrogen-sulfide-lyase (deaminating pyruvate-forming) (4.4.1.1), encoded by KIL64755. KEGG R00782.

Subsystem: Cysteine and methionine metabolism